Organism: Aquilegia oxysepala
Source: MapMan bin assignment (PLAZA 5.0)

Genes assigned to this bin (1):
- Aqoxy6G00214

MapMan bin: Lipid metabolism > lipid trafficking > endoplasmic reticulum-plastid lipid transfer > long-chain acyl-CoA synthetase (LACS9)
Identifier: 5.8.2.5
Parent bin: Lipid metabolism > lipid trafficking > endoplasmic reticulum-plastid lipid transfer
